Histidine metabolism - Anthonomus grandis grandis (boll weevil)
KEGG pathway agrg00340
Organism: Anthonomus grandis grandis (boll weevil) (Eukaryotes > Animals > Insects > Coleoptera)
Derived from the reference map by orthology, which does not show that the pathway is active here.
Class: Metabolism > Amino acid metabolism

[Reactions]
beta-Alanyl-N(pi)-methyl-L-histidine => N(pi)-Methyl-L-histidine. beta-Alanyl-N(pi)-methyl-L-histidine + H2O <=> beta-Alanine + N(pi)-Methyl-L-histidine (R03288, EC 3.4.13.20). Catalysed by beta-Ala-His dipeptidase: 126741962.
Imidazole-4-acetaldehyde => Imidazole-4-acetate. Imidazole-4-acetaldehyde + NAD+ + H2O <=> Imidazole-4-acetate + NADH + H+ (R04065, EC 1.2.1.3). Catalysed by aldehyde dehydrogenase (NAD+): 126734340, 126746954; aldehyde dehydrogenase family 7 member A1: Aldh7A1 (126736503).
Carnosine => L-Histidine. Carnosine + H2O <=> beta-Alanine + L-Histidine (R01166, EC 3.4.13.18, 3.4.13.20). Catalysed by beta-Ala-His dipeptidase: 126741962; cytosolic nonspecific dipeptidase: 126735780, 126739725.
L-Histidine => Histamine. L-Histidine <=> Histamine + CO2 (R01167, EC 4.1.1.22). Catalysed by histidine decarboxylase: 126742961.
Methylimidazole acetaldehyde => Methylimidazoleacetic acid. Methylimidazole acetaldehyde + NAD+ + H2O <=> Methylimidazoleacetic acid + NADH + H+ (R04996, EC 1.2.1.5). Catalysed by aldehyde dehydrogenase (NAD(P)+): 126737458, 126737756, 126738058, 126738059.
Carnosine => beta-Alanyl-N(pi)-methyl-L-histidine. S-Adenosyl-L-methionine + Carnosine <=> S-Adenosyl-L-homocysteine + beta-Alanyl-N(pi)-methyl-L-histidine (R02144, EC 2.1.1.22). Catalysed by carnosine N-methyltransferase: 126750473.

[Compounds on the reference map, across all species]
L-Glutamate; 2-Oxoglutarate; L-Aspartate; 5-Phospho-alpha-D-ribose 1-diphosphate; L-Histidine; Carnosine; Histamine; N-Formimino-L-glutamate; Urocanate; L-Histidinol; N-Formyl-L-aspartate; N-Formyl-L-glutamate; L-Histidinol phosphate; N(pi)-Methyl-L-histidine; beta-Alanyl-N(pi)-methyl-L-histidine; 3-(Imidazol-4-yl)-2-oxopropyl phosphate; L-Histidinal; 1-(5-Phospho-D-ribosyl)-ATP; Phosphoribosyl-AMP; Imidazole-4-acetate; Imidazol-5-yl-pyruvate; N-Formimino-L-aspartate; 4-Imidazolone-5-propanoate; 1-(5-Phosphoribosyl)imidazole-4-acetate; D-erythro-1-(Imidazol-4-yl)glycerol 3-phosphate; 1-(5'-Phosphoribosyl)-5-amino-4-imidazolecarboxamide; 5-(5-Phospho-D-ribosylaminoformimino)-1-(5-phosphoribosyl)-imidazole-4-carboxamide; N-(5'-Phospho-D-1'-ribulosylformimino)-5-amino-1-(5''-phospho-D-ribosyl)-4-imidazolecarboxamide; N-Methylhistamine; Imidazole-4-acetaldehyde; (1-Ribosylimidazole)-4-acetate; 4-Imidazolone-5-acetate; 4-(beta-Acetylaminoethyl)imidazole; Hydantoin-5-propionate; Imidazole lactate; Ergothioneine; Thiourocanic acid; 4-Oxoglutaramate; Hercynine; Methylimidazole acetaldehyde; Methylimidazoleacetic acid; N-Carbamyl-L-glutamate; Isoglutamine; Formylisoglutamine; Dihydrourocanate; S-(Hercyn-2-yl)-L-cysteine S-oxide; gamma-L-Glutamyl-S-(hercyn-2-yl)-L-cysteine S-oxide

[Related pathways]
Pentose phosphate pathway; Purine metabolism; Alanine, aspartate and glutamate metabolism
